Organism: Solanum lycopersicum
Source: MapMan bin assignment (PLAZA 5.0)

Genes assigned to this bin (1):
- Solyc03g117120.4

MapMan bin: Protein translocation > nucleus > nucleocytoplasmic transport > nuclear pore complex (NPC) > outer ring > scaffold nucleoporin (NUP96/MOS3)
Identifier: 23.5.1.1.1.4
Parent bin: Protein translocation > nucleus > nucleocytoplasmic transport > nuclear pore complex (NPC) > outer ring
